# Focal adhesion - Phasianus colchicus (Ring-necked pheasant)
KEGG pathway pcoc04510
Organism: Phasianus colchicus (Ring-necked pheasant) (Eukaryotes > Animals > Birds > Galliformes)
Derived from the reference map by orthology, which does not show that the pathway is active here.
Class: Cellular Processes > Cellular community - eukaryotes

## Interactions and regulation (reference wiring, genes placed by orthology)
Key: -> activation, -| inhibition, => induced expression, =| repressed expression, --- binding, -+- dissociation, ..> indirect effect, -/- lost interaction, ... state change.
VWF group (VWF, THBS1, COMP, THBS4, THBS2, LAMC1, LAMB1, LAMA1, LAMA2, FN1, COL1A1, COL1A2, COL2A1, COL4A6, COL4A5, COL4A3, COL4A4, COL4A2, COL4A1, COL6A6, COL6A2, COL6A1, COL6A3, COL9A3, COL9A2, COL9A1, LAMA5, LAMA3, LAMA4, LAMB2, LAMB3, LAMB4, LAMC2, LAMC3, CHAD, RELN, SPP1, VTN, TNR, TNN, TNC, IBSP, 116237510 [LAMB2]) -> the complex of ITGB1 group (ITGB1, ITGB4, ITGB5, ITGB6, ITGB8) + ITGA2B group (ITGA2B, ITGA1, ITGA2, ITGA3, ITGA4, ITGA6, ITGAV, ITGA7, ITGA8, ITGA9, ITGA11)
FLNB --- the complex of ITGB1 group + ITGA2B group
ZYX --- ACTN1; ACTG1/ACTB/116244547 [ACTB_G1]
ACTN1 --- the complex of ITGB1 group + ITGA2B group
EMP2 --- ITGB1 group
ITGB1 group --- CAV1/CAV2/CAV3; PRKCA/PRKCB
ITGB1 group -> SRC; PTK2
CAV1/CAV2/CAV3 -> FYN
FYN -> SHC1 group (SHC1, SHC2, SHC3, SHC4) (phosphorylation)
SHC1 group -> GRB2
GRB2 -> SOS1/SOS2
SOS1/SOS2 -> HRAS
HRAS -> PIK3CB group (PIK3CB, PIK3CD, PIK3CA, PIK3R2, PIK3R1, 116234220 [PIK3R1_2_3]); RAF1
PIK3CB group is linked to ILK, PDPK1, AKT3/AKT1 and VAV3/VAV2/VAV1 via Phosphatidylinositol-3,4,5-trisphosphate
PDPK1 phosphorylates AKT3/AKT1
AKT3/AKT1 -| GSK3B (phosphorylation)
GSK3B -| CTNNB1 (phosphorylation)
CTNNB1 => CCND1/CCND2/CCND3
ILK --- PXN
ILK phosphorylates AKT3/AKT1
PXN --- the complex of ITGB1 group + ITGA2B group; VCL; PARVB/PARVG/PARVA
PXN ..> ACTG1/ACTB/116244547 [ACTB_G1]
PARVB/PARVG/PARVA --- the complex of ITGB1 group + ITGA2B group; ILK; ACTG1/ACTB/116244547 [ACTB_G1]
VCL --- ACTN1; TLN1/TLN2; ACTG1/ACTB/116244547 [ACTB_G1]
TLN1/TLN2 --- the complex of ITGB1 group + ITGA2B group
VAV3/VAV2/VAV1 -> RAC1/RAC2/RAC3
RAC1/RAC2/RAC3 -> PAK1 group (PAK1, PAK2, PAK3, PAK4, PAK5, PAK6)
RAC1/RAC2/RAC3 ..> MAPK10/MAPK9/MAPK8 (phosphorylation)
RAC1/RAC2/RAC3 -> ACTG1/ACTB/116244547 [ACTB_G1] (indirect effect)
PAK1 group phosphorylates RAF1 and MAP2K1
PAK1 group -| MYLK group (MYLK, MYLK2, MYLK3, 116233855 [MYLK]) (phosphorylation)
MYLK group -> MYL2 group (MYL2, MYL9, MYL10, 116226181 [MYL12], 116226182 [MYL12]) (phosphorylation)
MYL2 group -> ACTG1/ACTB/116244547 [ACTB_G1]
RAF1 phosphorylates MAP2K1
MAP2K1 phosphorylates MAPK1
MAPK1 phosphorylates BCL2
MAPK10/MAPK9/MAPK8 phosphorylates JUN
JUN => CCND1/CCND2/CCND3
PRKCA/PRKCB -> PTK2 (phosphorylation)
PTK2 -> PIK3CB group; GRB2
PTK2 phosphorylates SRC, RASGRF1 and BCAR1
PTK2 -> SHC1 group; PXN (phosphorylation)
PTK2 ..> CAPN2
RASGRF1 -> RHOA
RHOA -> ROCK1/ROCK2; PIP5K1C/PIP5K1A/PIP5K1B
ROCK1/ROCK2 phosphorylates MYL2 group
ROCK1/ROCK2 -| PPP1CC group (PPP1CC, PPP1CB, PPP1CA, PPP1R12A, PPP1R12B, PPP1R12C) (phosphorylation)
PPP1CC group -| MYL2 group (dephosphorylation)
PIP5K1C/PIP5K1A/PIP5K1B is linked to VCL and ACTG1/ACTB/116244547 [ACTB_G1] via 1-Phosphatidyl-D-myo-inositol 4,5-bisphosphate
SRC phosphorylates ARHGAP35/ARHGAP5
ARHGAP35/ARHGAP5 -| RHOA
CAPN2 -| TLN1/TLN2
BCAR1 -> CRK/CRKL
CRK/CRKL -> DOCK1; RAPGEF1; PXN
RAPGEF1 -> RAP1A/RAP1B
RAP1A/RAP1B -> MAPK10/MAPK9/MAPK8; BRAF
BRAF phosphorylates MAP2K1
DOCK1 -> RAC1/RAC2/RAC3
PTEN -| PTK2 (dephosphorylation)
PTEN -| Phosphatidylinositol-3,4,5-trisphosphate (dephosphorylation)
Phosphatidylinositol-3,4,5-trisphosphate -> ILK; PDPK1; AKT3/AKT1
CDC42 -> PAK1 group
CDC42 -> ACTG1/ACTB/116244547 [ACTB_G1]; RAC1/RAC2/RAC3 (indirect effect)
EGF group (EGF, PDGFA, PDGFB, VEGFA, PGF, VEGFD, VEGFC, PDGFD, PDGFC, HGF) -> EGFR group (EGFR, PDGFRA, ERBB2, IGF1R, PDGFRB, FLT1, FLT4, KDR, MET, 116229736 [FLT1])
EGFR group -> SHC1 group; PTK2; PIK3CB group
EMP1 --- EGFR group

## Genes
COL1A1 (116233567): collagen alpha-1(I) chain [K06236]
COL1A2 (116243191): collagen alpha-2(I) chain [K06236]
COL2A1 (116234934): collagen alpha-1(II) chain [K19719]
COL4A6 (116229773): collagen alpha-6(IV) chain isoform X1 [K06237]
COL4A5 (116229774): collagen alpha-5(IV) chain isoform X1 [K06237]
COL4A3 (116230910): collagen alpha-3(IV) chain [K06237]
COL4A4 (116230911): collagen alpha-4(IV) chain [K06237]
COL4A2 (116242782): collagen alpha-2(IV) chain [K06237]
COL4A1 (116242783): collagen alpha-1(IV) chain [K06237]
COL6A6 (116227157): collagen alpha-6(VI) chain [K06238]
COL6A2 (116236015): collagen alpha-2(VI) chain [K06238]
COL6A1 (116236017): collagen alpha-1(VI) chain [K06238]
COL6A3 (116236043): collagen alpha-3(VI) chain isoform X1 [K06238]
COL9A3 (116226909): collagen alpha-3(IX) chain [K08131]
COL9A2 (116229980): collagen alpha-2(IX) chain [K08131]
COL9A1 (116240621): collagen alpha-1(IX) chain [K08131]
LAMA1 (116226193): laminin subunit alpha-1 isoform X1 [K05637]
LAMA2 (116243146): laminin subunit alpha-2 [K05637]
LAMA5 (116227024): laminin subunit alpha-5 isoform X1 [K06240]
LAMA3 (116242239): laminin subunit alpha-3 [K06240]
LAMA4 (116240710): laminin subunit alpha-4 isoform X1 [K06241]
LAMB1 (116233143): laminin subunit beta-1 [K05636]
116237510: laminin subunit beta-2-like isoform X1 [K06243]
LAMB2 (116237520): laminin subunit beta-2 [K06243]
LAMB3 (116236995): laminin subunit beta-3 [K06244]
LAMB4 (116233436): LOW QUALITY PROTEIN: laminin subunit beta-4 [K06245]
LAMC1 (116230405): laminin subunit gamma-1 [K05635]
LAMC2 (116230406): laminin subunit gamma-2 [K06246]
LAMC3 (116234257): laminin subunit gamma-3 isoform X1 [K06247]
CHAD (116232389): chondroadherin [K06248]
RELN (116230538): reelin isoform X1 [K06249; EC 3.4.21.-]
THBS1 (116229306): thrombospondin-1 [K16857]
COMP (116235732): cartilage oligomeric matrix protein [K04659]
THBS4 (116239913): thrombospondin-4 isoform X1 [K04659]
THBS2 (116242529): thrombospondin-2 [K04659]
FN1 (116236056): fibronectin isoform X1 [K05717]
SPP1 (116231051): osteopontin [K06250]
VTN (116228069): vitronectin isoform X1 [K06251]
TNR (116230375): tenascin-R isoform X1 [K06252]
TNN (116230424): tenascin-N [K06252]
TNC (116234175): tenascin [K06252]
VWF (116231390): von Willebrand factor isoform X1 [K03900]
IBSP (116231052): bone sialoprotein 2 [K06253]
ITGA1 (116239367): integrin alpha-1 [K06480]
ITGA2 (116239363): integrin alpha-2 [K06481]
ITGA2B (116233844): integrin alpha-IIb isoform X1 [K06476]
ITGA3 (116233757): integrin alpha-3 isoform X1 [K06482]
ITGA4 (116234039): integrin alpha-4 isoform X1 [K06483]
ITGA6 (116232854): integrin alpha-6 isoform X1 [K06485]
ITGA7 (116235217): integrin alpha-7 isoform X1 [K06583]
ITGA8 (116243334): integrin alpha-8 isoform X1 [K06584]
ITGA9 (116238595): integrin alpha-9 [K06585]
ITGA11 (116225486): integrin alpha-11 isoform X1 [K06587]
ITGAV (116235937): integrin alpha-V [K06487]
ITGB1 (116244388): integrin beta-1 [K05719]
ITGB4 (116232589): integrin beta-4 isoform X1 [K06525]
ITGB5 (116227388): integrin beta-5 [K06588]
ITGB6 (116232931): integrin beta-6 isoform X1 [K06589]
ITGB8 (116227022): integrin beta-8 isoform X1 [K06591]
EMP2 (116237381): epithelial membrane protein 2 [K26256]
PDGFA (116237353): platelet-derived growth factor subunit A isoform X1 [K04359]
PDGFB (116233360): platelet-derived growth factor subunit B [K17386]
PDGFD (116230620): platelet-derived growth factor D isoform X1 [K05450]
PDGFC (116243135): platelet-derived growth factor C isoform X1 [K05450]
EGF (116231267): pro-epidermal growth factor [K04357]
VEGFA (116229341): vascular endothelial growth factor A isoform X1 [K05448]
PGF (116229407): placenta growth factor [K16859]
VEGFD (116230730): vascular endothelial growth factor D [K05449]
VEGFC (116231075): LOW QUALITY PROTEIN: vascular endothelial growth factor C [K05449]
HGF (116228074): hepatocyte growth factor [K05460]
PDGFRA (116225916): platelet-derived growth factor receptor alpha [K04363; EC 2.7.10.1]
PDGFRB (116232153): platelet-derived growth factor receptor beta [K05089; EC 2.7.10.1]
IGF1R (116225423): insulin-like growth factor 1 receptor isoform X1 [K05087; EC 2.7.10.1]
KDR (116225918): vascular endothelial growth factor receptor 2 [K05098; EC 2.7.10.1]
EGFR (116232773): epidermal growth factor receptor isoform X1 [K04361; EC 2.7.10.1]
116229736: vascular endothelial growth factor receptor kdr-like [K05096; EC 2.7.10.1]
FLT1 (116244085): vascular endothelial growth factor receptor 1 [K05096; EC 2.7.10.1]
FLT4 (116232158): vascular endothelial growth factor receptor 3 isoform X1 [K05097; EC 2.7.10.1]
MET (116243979): hepatocyte growth factor receptor [K05099; EC 2.7.10.1]
ERBB2 (116233633): receptor tyrosine-protein kinase erbB-2 [K05083; EC 2.7.10.1]
EMP1 (116233432): epithelial membrane protein 1 [K26255]
SRC (116228039): proto-oncogene tyrosine-protein kinase Src-like [K05704; EC 2.7.10.2]
ARHGAP35 (116241216): rho GTPase-activating protein 35 [K05732]
ARHGAP5 (116229348): rho GTPase-activating protein 5 [K13709]
RHOA (116240932): transforming protein RhoA isoform X1 [K04513]
ROCK1 (116242203): rho-associated protein kinase 1 isoform X1 [K04514; EC 2.7.11.39]
ROCK2 (116240378): rho-associated protein kinase 2 isoform X1 [K17388; EC 2.7.11.39]
MYL2 (116228589): myosin regulatory light chain 2, ventricular/cardiac muscle isoform [K10351]
MYL9 (116236856): myosin regulatory light polypeptide 9 [K12755]
MYL10 (116228164): myosin regulatory light chain 10 [K12756]
116226181: myosin regulatory light chain 2, smooth muscle minor isoform [K12757]
116226182: myosin regulatory light chain 2, smooth muscle minor isoform-like [K12757]
PPP1CC (116228591): serine/threonine-protein phosphatase PP1-gamma catalytic subunit [K06269; EC 3.1.3.16]
PPP1CB (116229780): serine/threonine-protein phosphatase PP1-beta catalytic subunit [K06269; EC 3.1.3.16]
PPP1CA (116243020): serine/threonine-protein phosphatase PP1-alpha catalytic subunit [K06269; EC 3.1.3.16]
PPP1R12A (116226728): protein phosphatase 1 regulatory subunit 12A isoform X1 [K06270]
PPP1R12B (116238747): protein phosphatase 1 regulatory subunit 12B isoform X1 [K12329]
PPP1R12C (116239627): LOW QUALITY PROTEIN: protein phosphatase 1 regulatory subunit 12C [K17457]
MYLK (116227380): myosin light chain kinase, smooth muscle isoform X1 [K00907; EC 2.7.11.18]
MYLK2 (116227766): myosin light chain kinase 2, skeletal/cardiac muscle [K00907; EC 2.7.11.18]
116233855: myosin light chain kinase, smooth muscle-like isoform X1 [K00907; EC 2.7.11.18]
MYLK3 (116243997): myosin light chain kinase 3 isoform X1 [K00907; EC 2.7.11.18]
PIP5K1C (116236175): phosphatidylinositol 4-phosphate 5-kinase type-1 gamma isoform X1 [K00889; EC 2.7.1.68]
PIP5K1A (116238463): phosphatidylinositol 4-phosphate 5-kinase type-1 alpha isoform X1 [K00889; EC 2.7.1.68]
PIP5K1B (116238853): phosphatidylinositol 4-phosphate 5-kinase type-1 beta isoform X1 [K00889; EC 2.7.1.68]
ACTG1 (116232509): actin, cytoplasmic 2 [K05692]
ACTB (116237546): actin, cytoplasmic 1 [K05692]
116244547: actin, cytoplasmic type 5 isoform X1 [K05692]
RASGRF1 (116225509): ras-specific guanine nucleotide-releasing factor 1 [K04349]
CAPN2 (116230900): calpain-2 catalytic subunit [K03853; EC 3.4.22.53]
ACTN1 (116229278): alpha-actinin-1 isoform X1 [K05699]
TLN1 (116239708): talin-1 [K06271]
TLN2 (116244612): talin-2 [K06271]
FLNB (116238340): filamin-B isoform X1 [K27392]
PXN (116228415): paxillin isoform X1 [K05760]
ILK (116239525): integrin-linked protein kinase [K06272; EC 2.7.11.1]
ZYX (116239998): zyxin isoform X1 [K06273]
VCL (116235080): vinculin isoform X1 [K05700]
PARVB (116231446): beta-parvin isoform X1 [K06275]
PARVG (116231448): gamma-parvin [K06275]
PARVA (116242854): alpha-parvin isoform X1 [K06275]
PDPK1 (116237470): 3-phosphoinositide-dependent protein kinase 1 isoform X1 [K06276; EC 2.7.11.1]
AKT3 (116228668): RAC-gamma serine/threonine-protein kinase [K04456; EC 2.7.11.1]
AKT1 (116228799): RAC-alpha serine/threonine-protein kinase [K04456; EC 2.7.11.1]
GSK3B (116242399): glycogen synthase kinase-3 beta [K03083; EC 2.7.11.26]
CTNNB1 (116227206): catenin beta-1 [K02105]
PRKCA (116232465): protein kinase C alpha type [K02677; EC 2.7.11.13]
PRKCB (116237359): protein kinase C beta type isoform X1 [K19662; EC 2.7.11.13]
PTK2 (116227775): focal adhesion kinase 1 isoform X1 [K05725; EC 2.7.10.2]
PIK3CB (116230949): phosphatidylinositol 4,5-bisphosphate 3-kinase catalytic subunit beta isoform [K00922; EC 2.7.1.153]
PIK3CD (116242673): phosphatidylinositol 4,5-bisphosphate 3-kinase catalytic subunit delta isoform isoform X1 [K00922; EC 2.7.1.153]
PIK3CA (116243400): phosphatidylinositol 4,5-bisphosphate 3-kinase catalytic subunit alpha isoform [K00922; EC 2.7.1.153]
116234220: phosphatidylinositol 3-kinase regulatory subunit gamma [K02649]
PIK3R2 (116235709): phosphatidylinositol 3-kinase regulatory subunit beta isoform X1 [K02649]
PIK3R1 (116239922): phosphatidylinositol 3-kinase regulatory subunit alpha isoform X1 [K02649]
PTEN (116234768): phosphatidylinositol 3,4,5-trisphosphate 3-phosphatase and dual-specificity protein phosphatase PTEN [K01110; EC 3.1.3.16, 3.1.3.48, 3.1.3.67]
VAV3 (116230587): guanine nucleotide exchange factor VAV3 [K05730]
VAV2 (116234305): guanine nucleotide exchange factor VAV2 isoform X1 [K05730]
VAV1 (116239215): proto-oncogene vav-like [K05730]
RAC1 (116237664): ras-related C3 botulinum toxin substrate 1 [K04392]
RAC2 (116233311): ras-related C3 botulinum toxin substrate 2 isoform X1 [K07860]
RAC3 (116232576): ras-related C3 botulinum toxin substrate 3 isoform X1 [K07861]
PAK1 (116233891): serine/threonine-protein kinase PAK 1 [K04409; EC 2.7.11.1]
PAK2 (116231003): serine/threonine-protein kinase PAK 2 [K04410; EC 2.7.11.1]
PAK3 (116229766): serine/threonine-protein kinase PAK 3 [K05733; EC 2.7.11.1]
PAK4 (116237783): serine/threonine-protein kinase PAK 4 isoform X1 [K05734; EC 2.7.11.1]
PAK5 (116231900): serine/threonine-protein kinase PAK 5 isoform X1 [K05736; EC 2.7.11.1]
PAK6 (116237843): serine/threonine-protein kinase PAK 6 isoform X1 [K05735; EC 2.7.11.1]
CDC42 (116238350): cell division control protein 42 homolog isoform X1 [K04393]
BCAR1 (116243714): breast cancer anti-estrogen resistance protein 1 isoform X1 [K05726]
CRK (116228099): adapter molecule crk isoform X1 [K04438]
CRKL (116228476): crk-like protein isoform X1 [K04438]
DOCK1 (116231526): dedicator of cytokinesis protein 1 isoform X1 [K13708]
RAPGEF1 (116234264): rap guanine nucleotide exchange factor 1 isoform X1 [K06277]
RAP1A (116237094): ras-related protein Rap-1A [K04353]
RAP1B (116226600): ras-related protein Rap-1b [K07836]
MAPK10 (116231100): mitogen-activated protein kinase 10 isoform X1 [K04440; EC 2.7.11.24]
MAPK9 (116232182): mitogen-activated protein kinase 9 isoform X1 [K04440; EC 2.7.11.24]
MAPK8 (116238149): mitogen-activated protein kinase 8 isoform X1 [K04440; EC 2.7.11.24]
JUN (116235320): transcription factor AP-1 [K04448]
BRAF (116226814): serine/threonine-protein kinase B-raf isoform X1 [K04365; EC 2.7.11.1]
CAV1 (116243987): caveolin-1 [K06278]
CAV2 (116243996): caveolin-2 [K12958]
CAV3 (116236649): caveolin-3 [K12959]
FYN (116240704): tyrosine-protein kinase Fyn isoform X1 [K05703; EC 2.7.10.2]
SHC1 (116237337): SHC-transforming protein 1 [K06279]
SHC2 (116235831): SHC-transforming protein 2 [K17447]
SHC3 (116236693): SHC-transforming protein 3 [K17448]
SHC4 (116225316): SHC-transforming protein 4 isoform X1 [K17449]
GRB2 (116232358): growth factor receptor-bound protein 2 [K04364]
SOS1 (116231242): son of sevenless homolog 1 [K03099]
SOS2 (116234585): son of sevenless homolog 2 isoform X1 [K03099]
HRAS (116239023): GTPase HRas [K02833]
RAF1 (116238931): RAF proto-oncogene serine/threonine-protein kinase isoform X1 [K04366; EC 2.7.11.1]
MAP2K1 (116225470): dual specificity mitogen-activated protein kinase kinase 1 [K04368; EC 2.7.12.2]
MAPK1 (116228725): mitogen-activated protein kinase 1 isoform X1 [K04371; EC 2.7.11.24]
CCND1 (116229085): G1/S-specific cyclin-D1 [K04503]
CCND2 (116237231): G1/S-specific cyclin-D2 isoform X1 [K10151]
CCND3 (116236965): G1/S-specific cyclin-D3 isoform X1 [K10152]
BIRC2 (116230614): baculoviral IAP repeat-containing protein 2 [K16060]
XIAP (116234903): E3 ubiquitin-protein ligase XIAP [K04725; EC 2.3.2.27]
BCL2 (116226390): apoptosis regulator Bcl-2 [K02161]
